(S)-3-hydroxy-3-methylglutaryl-CoA degradation in Aspergillus ruber CBS 135680

Class: Metabolic intermediate metabolism. Proteins placed by automatic annotation (unreviewed entries).

Sub-pathway: acetoacetate from (S)-3-hydroxy-3-methylglutaryl-CoA
Step 1 of 1: hydroxymethylglutaryl-CoA lyase (EC 4.1.3.4). Genes: EURHEDRAFT_534523 (A0A017S1Y2), EURHEDRAFT_376871 (A0A017SHM7), EURHEDRAFT_450629 (A0A017SM58)
  (3S)-3-hydroxy-3-methylglutaryl-CoA = acetoacetate + acetyl-CoA [RHEA:24404]
